One subsystem of Path2Models BMID000000141686, a genome-scale metabolic model of Mycoplasma leachii (strain DSM 21131 / NCTC 10133 / N29 / PG50): 7 reactions and 2 genes.
The model assigns no subsystems; reactions are grouped by the KEGG pathway of their KEGG reaction, so a group may be only a fragment of its pathway. Arrows are two-way because the pipeline did not curate directions.

reaction | equation | compartment | EC | gene rule | PMID
R07406 | 2 H(+) + (2S)-2-amino-3-oxo-4-(phosphonatooxy)butanoate <=> 3-ammonio-2-oxopropyl phosphate(1-) + CO(2) | intracellular | 1.1.1.262 | - | -
pyridoxine 5'-phosphate synthase | H(+) + 2 H2O + pyridoxine 5'-phosphate(2-) + phosphate <=> 3-ammonio-2-oxopropyl phosphate(1-) + 1-deoxy-D-xylulose 5-phosphate(2-) | intracellular | 2.6.99.2 | - | -
Pyridoxine 5-phosphate:oxygen oxidoreductase | dioxygen + pyridoxine 5'-phosphate(2-) <=> pyridoxal 5'-phosphate + hydrogen peroxide | intracellular | 1.4.3.5 | - | -
4-phospho-D-erythronate:NAD+ 2-oxidoreductase | H(+) + NADH(2-) + (R)-3-hydroxy-2-oxo-4-(phosphonatoooxy)butanoate <=> 4-O-phosphonato-D-erythronate(3-) + NAD(+) | intracellular | 1.1.1.290 | MetaCyc_GC0N_19_MONOMER | -
D-erythrose 4-phosphate:NAD+ oxidoreductase | H2O + D-erythrose 4-phosphate(2-) + NAD(+) <=> 2 H(+) + NADH(2-) + 4-O-phosphonato-D-erythronate(3-) | intracellular | 1.2.1.72 | MetaCyc_GC0N_644_MONOMER | -
NAD-dependent threonine 4-phosphate dehydrogenase | 2 H(+) + NADH(2-) + (2S)-2-amino-3-oxo-4-(phosphonatooxy)butanoate <=> 4-(phosphonooxy)-L-threonine + NAD(+) | intracellular | 1.1.1.262 | - | -
O-Phospho-4-hydroxy-L-threonine:2-oxoglutarate aminotransferase | 2-oxoglutarate + 4-(phosphonooxy)-L-threonine <=> (R)-3-hydroxy-2-oxo-4-(phosphonatoooxy)butanoate + L-glutamate | intracellular | 2.6.1.52 | - | -

Genes: MetaCyc_GC0N_19_MONOMER, MetaCyc_GC0N_644_MONOMER

Subsystem: Vitamin B6 metabolism